GMP biosynthesis via salvage pathway in Rodentibacter rarus

Class: Purine metabolism. Proteins placed by automatic annotation (unreviewed entries).

Sub-pathway: GMP from guanine
Step 1 of 1: hypoxanthine phosphoribosyltransferase (EC 2.4.2.8); xanthine phosphoribosyltransferase (EC 2.4.2.22). Genes: gpt (BKK50_08665, A0A1V3IK01)
  GMP + diphosphate = guanine + 5-phospho-alpha-D-ribose 1-diphosphate [RHEA:25424]
  IMP + diphosphate = hypoxanthine + 5-phospho-alpha-D-ribose 1-diphosphate [RHEA:17973]
  XMP + diphosphate = xanthine + 5-phospho-alpha-D-ribose 1-diphosphate [RHEA:10800]
